Riboflavin metabolism - Pedobacter steynii
KEGG pathway psty00740
Organism: Pedobacter steynii (Prokaryotes > Bacteria > Bacteroidota > Pedobacter)
Projected from a reference pathway through KEGG orthologs, so not all of it need apply to this organism.
Class: Metabolism > Metabolism of cofactors and vitamins

[Riboflavin biosynthesis, plants and bacteria, GTP => riboflavin/FMN/FAD (module M00125, partly present)]
Step 1: GTP => 2,5-Diamino-6-(5-phospho-D-ribosylamino)pyrimidin-4(3H)-one. GTP + 4 H2O <=> Formate + 2,5-Diamino-6-(5-phospho-D-ribosylamino)pyrimidin-4(3H)-one + 2 Orthophosphate (R00425, EC 3.5.4.25). Catalysed by 3,4-dihydroxy 2-butanone 4-phosphate synthase / GTP cyclohydrolase II: BFS30_08405.
Step 2: 2,5-Diamino-6-(5-phospho-D-ribosylamino)pyrimidin-4(3H)-one => 5-Amino-6-(5'-phosphoribosylamino)uracil. 2,5-Diamino-6-(5-phospho-D-ribosylamino)pyrimidin-4(3H)-one + H2O <=> 5-Amino-6-(5'-phosphoribosylamino)uracil + Ammonia (R03459, EC 3.5.4.26). Catalysed by diaminohydroxyphosphoribosylaminopyrimidine deaminase / 5-amino-6-(5-phosphoribosylamino)uracil reductase: BFS30_23685.
Step 3: 5-Amino-6-(5'-phosphoribosylamino)uracil => 5-Amino-6-(5'-phospho-D-ribitylamino)uracil. 5-Amino-6-(5'-phospho-D-ribitylamino)uracil + NADP+ <=> 5-Amino-6-(5'-phosphoribosylamino)uracil + NADPH + H+ (R03458, EC 1.1.1.193). Catalysed by diaminohydroxyphosphoribosylaminopyrimidine deaminase / 5-amino-6-(5-phosphoribosylamino)uracil reductase: BFS30_23685.
Step 4: 5-Amino-6-(5'-phospho-D-ribitylamino)uracil => 5-Amino-6-(1-D-ribitylamino)uracil. Reaction R07280. No gene is listed for this step.
Step 5: New starting compound: D-Ribulose 5-phosphate => L-3,4-Dihydroxybutan-2-one 4-phosphate. D-Ribulose 5-phosphate <=> L-3,4-Dihydroxybutan-2-one 4-phosphate + Formate (R07281, EC 4.1.99.12). Catalysed by 3,4-dihydroxy 2-butanone 4-phosphate synthase / GTP cyclohydrolase II: BFS30_08405.
Step 6: 5-Amino-6-(1-D-ribitylamino)uracil + L-3,4-Dihydroxybutan-2-one 4-phosphate => 6,7-Dimethyl-8-(D-ribityl)lumazine. 5-Amino-6-(1-D-ribitylamino)uracil + L-3,4-Dihydroxybutan-2-one 4-phosphate <=> 6,7-Dimethyl-8-(D-ribityl)lumazine + 2 H2O + Orthophosphate (R04457, EC 2.5.1.78). Catalysed by 6,7-dimethyl-8-ribityllumazine synthase: BFS30_12300.
Step 7: 6,7-Dimethyl-8-(D-ribityl)lumazine => Riboflavin. 2 6,7-Dimethyl-8-(D-ribityl)lumazine <=> Riboflavin + 5-Amino-6-(1-D-ribitylamino)uracil (R00066, EC 2.5.1.9). Catalysed by riboflavin synthase: BFS30_10315.
Step 8: Riboflavin => FMN. ATP + Riboflavin <=> ADP + FMN (R00549, EC 2.7.1.26). Catalysed by riboflavin kinase / FMN adenylyltransferase: BFS30_08470.
Step 9: FMN => FAD. ATP + FMN <=> Diphosphate + FAD (R00161, EC 2.7.7.2). Catalysed by riboflavin kinase / FMN adenylyltransferase: BFS30_08470.

[Further reactions]
  FMN => Riboflavin. FMN + H2O <=> Riboflavin + Orthophosphate (R00548, EC 3.1.3.2). Catalysed by tartrate-resistant acid phosphatase type 5: BFS30_09415.
  Dimethylallyl phosphate + Reduced FMN => Prenylated FMNH2. Dimethylallyl phosphate + Reduced FMN <=> Prenylated FMNH2 + Orthophosphate (R11225, EC 2.5.1.129). Catalysed by flavin prenyltransferase: BFS30_17575.
  Dimethylallyl diphosphate => Dimethylallyl phosphate. Dimethylallyl diphosphate + H2O <=> Dimethylallyl phosphate + Orthophosphate (R12896, EC 3.6.1.-). Catalysed by ADP-ribose diphosphatase: BFS30_08275.
